A KEGG organism pathway
Organism: Candidatus Comchoanobacter bicostacola (Prokaryotes > Bacteria > other Gammaproteobacteria > Comchoanobacter)
Genes are placed on KEGG's reference pathway by orthology. The organism may not use every step.

[Reactions]
- L-Selenomethionine => Selenomethionyl-tRNA(Met). ATP + L-Selenomethionine + tRNA(Met) <=> AMP + Diphosphate + Selenomethionyl-tRNA(Met) (R04773, EC 6.1.1.10). Catalysed by methionyl-tRNA synthetase: metG (MMH89_04695).
- Selenite => Hydrogen selenide. Hydrogen selenide + 3 NADP+ + 3 H2O <=> Selenite + 3 NADPH + 5 H+ (R03596, EC 1.8.1.9). Catalysed by thioredoxin reductase (NADPH): trxB (MMH89_02915).
- Methylselenic acid => Methaneselenol. 2 NADPH + 2 H+ + Methylselenic acid <=> 2 NADP+ + 2 H2O + Methaneselenol (R09372, EC 1.8.1.9). Catalysed by thioredoxin reductase (NADPH): trxB.

The pathway described above: Selenocompound metabolism - Candidatus Comchoanobacter bicostacola
KEGG pathway gbac00450
Class: Metabolism > Metabolism of other amino acids
